# Base excision repair - Swingsia samuiensis
KEGG pathway ssam03410
Organism: Swingsia samuiensis (Prokaryotes > Bacteria > Alphaproteobacteria > Swingsia)
The steps and any description are KEGG's general ones. This genome's genes are matched to them by orthology.
Class: Genetic Information Processing > Replication and repair

[Genes]
  nth (E3D00_03465): endonuclease III [K10773; EC 3.2.2.-, 4.2.99.18]
  E3D00_04585: A/G-specific adenine glycosylase [K03575; EC 3.2.2.31]
  mutM (E3D00_10300): bifunctional DNA-formamidopyrimidine glycosylase/DNA-(apurinic or apyrimidinic site) lyase [K10563; EC 3.2.2.23, 4.2.99.18]
  E3D00_01680: DNA-3-methyladenine glycosylase I [K01246; EC 3.2.2.20]
  E3D00_02430: uracil-DNA glycosylase [K21929; EC 3.2.2.27]
  xth (E3D00_09715): exodeoxyribonuclease III [K01142; EC 3.1.11.2]
  xth (E3D00_07770): exodeoxyribonuclease III [K01142; EC 3.1.11.2]
  polA (E3D00_07650): DNA polymerase I [K02335; EC 2.7.7.7]
  recJ (E3D00_02590): single-stranded-DNA-specific exonuclease RecJ [K07462; EC 3.1.-.-]
  ligA (E3D00_00865): NAD-dependent DNA ligase LigA [K01972; EC 6.5.1.2]
